# Steroid degradation - Pseudomonas triclosanedens
KEGG pathway ptrl00984
Organism: Pseudomonas triclosanedens (Prokaryotes > Bacteria > other Gammaproteobacteria > Pseudomonas)
Projected from a reference pathway through KEGG orthologs, so not all of it need apply to this organism.
Only part of this genome's gene assignments is listed here.
Class: Metabolism > Xenobiotics biodegradation and metabolism

## Reactions
  3-Hydroxy-5,9,17-trioxo-4,5:9,10-disecoandrosta-1(10),2-dien-4-oate => 3-[(3aS,4S,7aS)-7a-Methyl-1,5-dioxo-octahydro-1H-inden-4-yl]propanoate. 3-Hydroxy-5,9,17-trioxo-4,5:9,10-disecoandrosta-1(10),2-dien-4-oate + H2O <=> 3-[(3aS,4S,7aS)-7a-Methyl-1,5-dioxo-octahydro-1H-inden-4-yl]propanoate + (2Z,4Z)-2-Hydroxyhexa-2,4-dienoate (R09883, EC 3.7.1.17). Catalysed by 4,5:9,10-diseco-3-hydroxy-5,9,17-trioxoandrosta-1(10),2-diene-4-oate hydrolase: OU419_14680.
  3-[(3aS,4S,5R,7aS)-5-Hydroxy-7a-methyl-1-oxooctahydro-1H-inden-4-yl]-3-oxopropanoyl-CoA => Acetyl-CoA + (3aS,4S,5R,7aS)-5-Hydroxy-7a-methyl-1-oxooctahydro-1H-indene-4-carboxyl-CoA. 3-[(3aS,4S,5R,7aS)-5-Hydroxy-7a-methyl-1-oxooctahydro-1H-inden-4-yl]-3-oxopropanoyl-CoA + CoA <=> (3aS,4S,5R,7aS)-5-Hydroxy-7a-methyl-1-oxooctahydro-1H-indene-4-carboxyl-CoA + Acetyl-CoA (R13479, EC 2.3.1.16). Catalysed by acetyl-CoA acyltransferase: OU419_12880, fadA (OU419_19620), OU419_20680.
  9-Carboxy-6-methyl-3,7-dioxononanoyl-CoA => Acetyl-CoA + 7-Carboxy-4-methyl-5-oxoheptanoyl-CoA. 9-Carboxy-6-methyl-3,7-dioxononanoyl-CoA + CoA <=> 7-Carboxy-4-methyl-5-oxoheptanoyl-CoA + Acetyl-CoA (R13483, EC 2.3.1.16). Catalysed by acetyl-CoA acyltransferase: OU419_12880, fadA, OU419_20680.
  (25R)-3-Oxocholest-4-en-26-oyl-CoA <=> (25S)-3-Oxocholest-4-en-26-oyl-CoA (R13462, EC 5.1.99.4). Catalysed by alpha-methylacyl-CoA racemase: OU419_08090, OU419_14920.
  3,24-Dioxocholest-4-en-26-oyl-CoA => Propanoyl-CoA + 3-Oxochol-4-en-24-oyl-CoA. 3,24-Dioxocholest-4-en-26-oyl-CoA + CoA <=> 3-Oxochol-4-en-24-oyl-CoA + Propanoyl-CoA (R13467, EC 2.3.1.16). Catalysed by acetyl-CoA acyltransferase: OU419_12880, fadA, OU419_20680.
  3,22-Dioxochol-4-en-24-oyl-CoA => Acetyl-CoA + 3-Oxopregnene-20-carboxyl-CoA. 3,22-Dioxochol-4-en-24-oyl-CoA + CoA <=> 3-Oxopregnene-20-carboxyl-CoA + Acetyl-CoA (R13471, EC 2.3.1.16). Catalysed by acetyl-CoA acyltransferase: OU419_12880, fadA, OU419_20680.
